Pathway: Fatty acid degradation - Kushneria phosphatilytica
KEGG pathway kuy00071
Organism: Kushneria phosphatilytica (Prokaryotes > Bacteria > other Gammaproteobacteria > Kushneria)
The steps and any description are KEGG's general ones. This genome's genes are matched to them by orthology.
Class: Metabolism > Lipid metabolism

## Reactions
3-Oxohexanoyl-CoA <=> Butanoyl-CoA + Acetyl-CoA. Acetyl-CoA + Butanoyl-CoA <=> CoA + 3-Oxohexanoyl-CoA (R01177, EC 2.3.1.9). Catalysed by acetyl-CoA C-acetyltransferase: FY550_01125, FY550_04250.
Acetoacetyl-CoA <=> Acetyl-CoA. 2 Acetyl-CoA <=> CoA + Acetoacetyl-CoA (R00238, EC 2.3.1.9). Catalysed by acetyl-CoA C-acetyltransferase: FY550_01125, FY550_04250.
Hexadecanoic acid <=> Palmitoyl-CoA. ATP + Hexadecanoic acid + CoA <=> AMP + Palmitoyl-CoA + Diphosphate (R01280, EC 6.2.1.3). Catalysed by long-chain-fatty-acid---CoA ligase: FY550_10690.
Primary alcohol <=> Aldehyde. Primary alcohol + NAD+ <=> Aldehyde + NADH + H+ (R00623, EC 1.1.1.1). Catalysed by S-(hydroxymethyl)glutathione dehydrogenase / alcohol dehydrogenase: FY550_05405; alcohol dehydrogenase, propanol-preferring: adhP (FY550_11680), FY550_16205.
Aldehyde <=> Fatty acid. Aldehyde + NAD+ + H2O <=> Fatty acid + NADH + H+ (R00631, EC 1.2.1.3). Catalysed by aldehyde dehydrogenase (NAD+): FY550_15620.
Oxidized rubredoxin => Reduced rubredoxin. 2 Reduced rubredoxin + NAD+ + H+ <=> 2 Oxidized rubredoxin + NADH (R02000, EC 1.18.1.3). Catalysed by 3-phenylpropionate/trans-cinnamate dioxygenase ferredoxin reductase component: FY550_12765.

## Modules complete in this genome
beta-Oxidation, acyl-CoA synthesis (M00086)
